Organism: Rattus norvegicus (translated from human by orthology)

Regulation collected from pathway and interaction resources:
- A0A0G2JSI8 regulates transcription of [this gene product] [HTRIdb; PMID 20610535]

Target: Prr16
Identifier: A0A8I6A7G3